EMBL GEMs Paraburkholderia sartisoli LMG 24000: Pentose phosphate pathway
Organism: Paraburkholderia sartisoli LMG 24000
13 reactions and 15 genes.
The model file names no subsystems; reactions are grouped by the subsystem or pathway that their identifiers have in BiGG, VMH, KEGG or MetaCyc, so a group may be only a fragment of its pathway.

- Sedoheptulose 1,7-bisphosphate <=> Dihydroxyacetone phosphate + D-Erythrose 4-phosphate in the cytosol. Sedoheptulose 1,7-bisphosphate D-glyceraldehyde-3-phosphate-lyase (EC 4.1.2.13), encoded by WP_090528153.1.
- Glyceraldehyde 3-phosphate + Sedoheptulose 7-phosphate <=> D-Erythrose 4-phosphate + D-Fructose 6-phosphate in the cytosol. Transaldolase (EC 2.2.1.2), encoded by WP_090531520.1.
- D-Erythrose 4-phosphate + D-Xylulose 5-phosphate <=> D-Fructose 6-phosphate + Glyceraldehyde 3-phosphate in the cytosol. Transketolase (EC 2.2.1.1), encoded by WP_090532728.1.
- Alpha-D-Ribose 5-phosphate + D-Xylulose 5-phosphate <=> Glyceraldehyde 3-phosphate + Sedoheptulose 7-phosphate in the cytosol. Transketolase (EC 2.2.1.1), encoded by WP_090532728.1.
- D-Glucose 6-phosphate + Nicotinamide adenine dinucleotide phosphate <=> 6-phospho-D-glucono-1,5-lactone + H+ + Nicotinamide adenine dinucleotide phosphate - reduced in the cytosol. Glucose 6-phosphate dehydrogenase (EC 1.1.1.49), encoded by WP_090528689.1 or WP_090536718.1 or WP_090537712.1.
- 6-phospho-D-glucono-1,5-lactone + H2O => 6-Phospho-D-gluconate + H+ in the cytosol. 6-phosphogluconolactonase (EC 3.1.1.31), encoded by WP_090528686.1 or WP_090531492.1 or WP_090535754.1.
- 6-Phospho-D-gluconate => 2-Dehydro-3-deoxy-D-gluconate 6-phosphate + H2O in the cytosol. 6-phosphogluconate dehydratase (EC 4.2.1.12), encoded by WP_090532695.1.
- 2-Dehydro-3-deoxy-D-gluconate 6-phosphate => Glyceraldehyde 3-phosphate + Pyruvate in the cytosol. 2-dehydro-3-deoxy-phosphogluconate aldolase (EC 4.1.2.55), encoded by WP_090532900.1.
- 6-Phospho-D-gluconate + Nicotinamide adenine dinucleotide phosphate => CO2 + Nicotinamide adenine dinucleotide phosphate - reduced + D-Ribulose 5-phosphate in the cytosol. Phosphogluconate dehydrogenase (EC 1.1.1.44), encoded by WP_090534552.1.
- D-Ribulose 5-phosphate <=> D-Xylulose 5-phosphate in the cytosol. Ribulose 5-phosphate 3-epimerase (EC 5.1.3.1), encoded by WP_090537418.1.
- Alpha-D-Ribose 5-phosphate <=> D-Ribulose 5-phosphate in the cytosol. Ribose-5-phosphate isomerase (EC 5.3.1.6), encoded by WP_090533432.1.
- D-Glucose 6-phosphate <=> Beta D glucose 6 phosphate in the cytosol. Glucose 6 phosphate isomerase (EC 5.3.1.9), encoded by WP_090533845.1.
- Nicotinamide adenine dinucleotide phosphate + Beta D glucose 6 phosphate => 6-phospho-D-glucono-1,5-lactone + H+ + Nicotinamide adenine dinucleotide phosphate - reduced in the cytosol. Beta-D-Glucose-6-phosphate NADP+ 1-oxoreductase (EC 1.1.1.49), encoded by WP_090528689.1 or WP_090537712.1.